A KEGG organism pathway
Organism: Temnothorax nylanderi (Eukaryotes > Animals > Insects > Hymenoptera)
Genes are placed on KEGG's reference pathway by orthology. The organism may not use every step.
Only part of this genome's gene assignments is listed here.

Reactions:
  Acetyl-[acyl-carrier protein] + Malonyl-[acyl-carrier protein] => Acetoacetyl-[acp]. Acetyl-[acyl-carrier protein] + Malonyl-[acyl-carrier protein] <=> Acetoacetyl-[acp] + CO2 + Acyl-carrier protein (R04355, EC 2.3.1.179). Catalysed by 3-oxoacyl-[acyl-carrier-protein] synthase II: 139771357.
  But-2-enoyl-[acyl-carrier protein] <=> Butyryl-[acp]. Butyryl-[acp] + NADP+ <=> But-2-enoyl-[acyl-carrier protein] + NADPH + H+ (R04430, EC 1.3.1.-). Catalysed by mitochondrial enoyl-[acyl-carrier protein] reductase / trans-2-enoyl-CoA reductase: 139783310.
  Butyryl-[acp] + Malonyl-[acyl-carrier protein] => 3-Oxohexanoyl-[acp]. Butyryl-[acp] + Malonyl-[acyl-carrier protein] <=> 3-Oxohexanoyl-[acp] + CO2 + Acyl-carrier protein (R04952, EC 2.3.1.179). Catalysed by 3-oxoacyl-[acyl-carrier-protein] synthase II: 139771357.
  trans-Hex-2-enoyl-[acp] <=> Hexanoyl-[acp]. Hexanoyl-[acp] + NADP+ <=> trans-Hex-2-enoyl-[acp] + NADPH + H+ (R04956, EC 1.3.1.-). Catalysed by mitochondrial enoyl-[acyl-carrier protein] reductase / trans-2-enoyl-CoA reductase: 139783310.
  Hexanoyl-[acp] + Malonyl-[acyl-carrier protein] => 3-Oxooctanoyl-[acp]. Hexanoyl-[acp] + Malonyl-[acyl-carrier protein] <=> 3-Oxooctanoyl-[acp] + CO2 + Acyl-carrier protein (R04957, EC 2.3.1.179). Catalysed by 3-oxoacyl-[acyl-carrier-protein] synthase II: 139771357.
  trans-Oct-2-enoyl-[acp] <=> Octanoyl-[acp]. Octanoyl-[acp] + NADP+ <=> trans-Oct-2-enoyl-[acp] + NADPH + H+ (R04959, EC 1.3.1.-). Catalysed by mitochondrial enoyl-[acyl-carrier protein] reductase / trans-2-enoyl-CoA reductase: 139783310.
  Octanoyl-[acp] + Malonyl-[acyl-carrier protein] => 3-Oxodecanoyl-[acp]. Octanoyl-[acp] + Malonyl-[acyl-carrier protein] <=> 3-Oxodecanoyl-[acp] + CO2 + Acyl-carrier protein (R04960, EC 2.3.1.179). Catalysed by 3-oxoacyl-[acyl-carrier-protein] synthase II: 139771357.
  trans-Dec-2-enoyl-[acp] <=> Decanoyl-[acp]. Decanoyl-[acp] + NADP+ <=> trans-Dec-2-enoyl-[acp] + NADPH + H+ (R04962, EC 1.3.1.-). Catalysed by mitochondrial enoyl-[acyl-carrier protein] reductase / trans-2-enoyl-CoA reductase: 139783310.
  Decanoyl-[acp] + Malonyl-[acyl-carrier protein] => 3-Oxododecanoyl-[acp]. Decanoyl-[acp] + Malonyl-[acyl-carrier protein] <=> 3-Oxododecanoyl-[acp] + CO2 + Acyl-carrier protein (R04963, EC 2.3.1.179). Catalysed by 3-oxoacyl-[acyl-carrier-protein] synthase II: 139771357.
  trans-Dodec-2-enoyl-[acp] <=> Dodecanoyl-[acyl-carrier protein]. Dodecanoyl-[acyl-carrier protein] + NADP+ <=> trans-Dodec-2-enoyl-[acp] + NADPH + H+ (R04725, EC 1.3.1.-). Catalysed by mitochondrial enoyl-[acyl-carrier protein] reductase / trans-2-enoyl-CoA reductase: 139783310.
  Dodecanoyl-[acyl-carrier protein] + Malonyl-[acyl-carrier protein] => 3-Oxotetradecanoyl-[acp]. Dodecanoyl-[acyl-carrier protein] + Malonyl-[acyl-carrier protein] <=> 3-Oxotetradecanoyl-[acp] + CO2 + Acyl-carrier protein (R04726, EC 2.3.1.179). Catalysed by 3-oxoacyl-[acyl-carrier-protein] synthase II: 139771357.
  trans-Tetradec-2-enoyl-[acp] <=> Tetradecanoyl-[acp]. Tetradecanoyl-[acp] + NADP+ <=> trans-Tetradec-2-enoyl-[acp] + NADPH + H+ (R04967, EC 1.3.1.-). Catalysed by mitochondrial enoyl-[acyl-carrier protein] reductase / trans-2-enoyl-CoA reductase: 139783310.
  Tetradecanoyl-[acp] + Malonyl-[acyl-carrier protein] => 3-Oxohexadecanoyl-[acp]. Tetradecanoyl-[acp] + Malonyl-[acyl-carrier protein] <=> 3-Oxohexadecanoyl-[acp] + CO2 + Acyl-carrier protein (R04968, EC 2.3.1.179). Catalysed by 3-oxoacyl-[acyl-carrier-protein] synthase II: 139771357.
  trans-Hexadec-2-enoyl-[acp] <=> Hexadecanoyl-[acp]. Hexadecanoyl-[acp] + NADP+ <=> trans-Hexadec-2-enoyl-[acp] + NADPH + H+ (R04970, EC 1.3.1.-). Catalysed by mitochondrial enoyl-[acyl-carrier protein] reductase / trans-2-enoyl-CoA reductase: 139783310.
  Acetyl-CoA <=> Malonyl-CoA. ATP + Acetyl-CoA + HCO3- <=> ADP + Orthophosphate + Malonyl-CoA (R00742, EC 6.4.1.2). Catalysed by acetyl-CoA carboxylase / biotin carboxylase 1: Acc (139768614).
  Hexadecanoic acid => Palmitoyl-CoA. ATP + Hexadecanoic acid + CoA <=> AMP + Palmitoyl-CoA + Diphosphate (R01280, EC 6.2.1.3). Catalysed by long-chain-fatty-acid---CoA ligase: 139775462.
  Acyl-[acyl-carrier protein] + Malonyl-[acyl-carrier protein] => 3-Oxoacyl-[acyl-carrier protein]. Acyl-[acyl-carrier protein] + Malonyl-[acyl-carrier protein] <=> 3-Oxoacyl-[acyl-carrier protein] + CO2 + Acyl-carrier protein (R02768, EC 2.3.1.179). Catalysed by 3-oxoacyl-[acyl-carrier-protein] synthase II: 139771357.
  trans-2,3-Dehydroacyl-[acyl-carrier protein] <=> Acyl-[acyl-carrier protein]. Acyl-[acyl-carrier protein] + NADP+ <=> trans-2,3-Dehydroacyl-[acyl-carrier protein] + NADPH + H+ (R01404, EC 1.3.1.-). Catalysed by mitochondrial enoyl-[acyl-carrier protein] reductase / trans-2-enoyl-CoA reductase: 139783310.
  Hexadecanoyl-[acp] + Malonyl-[acyl-carrier protein] => 3-Oxostearoyl-[acp]. Hexadecanoyl-[acp] + Malonyl-[acyl-carrier protein] <=> 3-Oxostearoyl-[acp] + Acyl-carrier protein + CO2 (R07762, EC 2.3.1.179). Catalysed by 3-oxoacyl-[acyl-carrier-protein] synthase II: 139771357.
  Long-chain fatty acid => Long-chain acyl-CoA. ATP + Long-chain fatty acid + CoA <=> AMP + Diphosphate + Long-chain acyl-CoA (R00390, EC 6.2.1.3). Catalysed by long-chain-fatty-acid---CoA ligase: 139775462.

This pathway is Fatty acid biosynthesis - Temnothorax nylanderi.
KEGG pathway tny00061
Class: Metabolism > Lipid metabolism

Modules complete in this genome:
  beta-Oxidation, acyl-CoA synthesis (M00086)
